Carbohydrate-active enzymes of one genome, by CAZy family (locus or protein name [GenBank protein]).
Glycoside Hydrolases (GH) in 38 proteins; GlycosylTransferases (GT) in 42 proteins; Polysaccharide Lyases (PL) in 3 proteins; Carbohydrate Esterases (CE) in 4 proteins; Carbohydrate-Binding Modules (CBM) in 7 proteins

GH3
  VPH48_06870 (BglX) [WRU64139.1]
  VPH48_07725 (NagZ) [WRU64300.1]
GH13
  VPH48_16615 [WRU59907.1]
  VPH48_26070 (TreC) [WRU61648.1]
  VPH48_16410 (TreS) [WRU59873.1]
  VPH48_13790 [WRU65401.1]
  VPH48_13795 (TreS) [WRU65402.1]
GH15
  VPH48_09860 [WRU64690.1]
GH17
  VPH48_08765 [WRU64495.1]
GH17+GT2
  VPH48_06240 [WRU64015.1]
GH19
  VPH48_05895 [WRU63947.1]
GH23
  VPH48_23680 [WRU61202.1]
  VPH48_26050 (MltF) [WRU61644.1]
  VPH48_23075 [WRU61094.1]
  VPH48_08225 [WRU64393.1]
  VPH48_07660 [WRU64287.1]
GH23+CBM50+CBM50
  VPH48_17795 [WRU60126.1]
GH50
  VPH48_06545 [WRU64075.1]
GH68
  VPH48_12030 [WRU65082.1]
GH73
  VPH48_22230 (FlgJ) [WRU60933.1]
  VPH48_26405 (FlgJ) [WRU61712.1]
GH77
  VPH48_16610 (MalQ) [WRU59906.1]
GH102
  VPH48_29955 [WRU62377.1]
GH103
  VPH48_28390 [WRU62084.1]
  VPH48_28425 (MltB) [WRU62090.1]
GH186
  VPH48_05995 [WRU63966.1]
  VPH48_01745 [WRU63179.1]
GHnc
  VPH48_18040 [WRU60174.1]
  VPH48_11010 [WRU64903.1]
  VPH48_34385 [WRU66197.1]
  VPH48_10480 [WRU64806.1]
  VPH48_32865 [WRU66064.1]
  VPH48_24450 (MltG) [WRU61345.1]
  VPH48_28420 [WRU62089.1]
GT2
  VPH48_22745 [WRU61030.1]
  VPH48_22810 [WRU61043.1]
  VPH48_22760 [WRU61033.1]
  VPH48_22765 [WRU61034.1]
  VPH48_22750 (fragment) [WRU61031.1]
  VPH48_15880 (ArnC) [WRU65795.1]
  VPH48_02270 [WRU63280.1]
  VPH48_00830 (PgaC) [WRU63010.1]
  VPH48_12330 [WRU65134.1]
  VPH48_02055 [WRU63237.1]
  VPH48_04885 (Alg8) [WRU63761.1]
GT4
  VPH48_26815 [WRU61789.1]
  VPH48_25560 [WRU61554.1]
  VPH48_02215 [WRU63269.1]
  VPH48_12950 [WRU65242.1]
  VPH48_02265 [WRU63279.1]
  VPH48_12970 [WRU65245.1]
  VPH48_12990 [WRU65249.1]
  VPH48_08085 [WRU64367.1]
GT5
  VPH48_16600 (GlgA) [WRU59904.1]
  VPH48_15430 (GlgA) [WRU65707.1]
GT9
  VPH48_02210 (WaaC) [WRU63268.1]
  VPH48_02205 (WaaF) [WRU63267.1]
GT19
  VPH48_06365 (LpxB) [WRU64040.1]
GT28
  VPH48_04680 (MurG) [WRU63722.1]
GT30
  VPH48_02315 (WaaA) [WRU63288.1]
GT35
  VPH48_01635 [WRU63159.1]
  VPH48_15425 (GlgP) [WRU65706.1]
GT41
  VPH48_26550 [WRU61741.1]
GT51
  VPH48_27135 (MrcB) [WRU61847.1]
  VPH48_30260 (MtgA) [WRU62436.1]
  VPH48_03000 (PbpC) [WRU63419.1]
  VPH48_01920 [WRU63211.1]
GT83
  VPH48_20445 (ArnT) [WRU60609.1]
  VPH48_15895 (ArnT) [WRU65798.1]
GT104
  VPH48_08345 (EarP) [WRU64417.1]
GT119
  VPH48_04675 (FtsW) [WRU63721.1]
  VPH48_28430 (RodA) [WRU65988.1]
GT121
  VPH48_02275 [WRU63281.1]
GTnc
  VPH48_13725 [WRU65389.1]
  VPH48_15115 [WRU65648.1]
PL5
  VPH48_04855 [WRU63756.1]
PL7
  VPH48_29890 [WRU62364.1]
PL12
  VPH48_08090 [WRU64368.1]
CE4
  VPH48_21775 (PuuE) [WRU60844.1]
CE4+GH153
  VPH48_00825 (PgaB) [WRU63009.1]
CE9
  VPH48_26020 (NagA) [WRU61638.1]
CE11
  VPH48_04710 (LpxC) [WRU63728.1]
CBM48+GH13
  VPH48_16605 (TreZ) [WRU59905.1]
  VPH48_16625 (GlgX) [WRU59909.1]
  VPH48_13800 (GlgB) [WRU65403.1]
CBM50
  VPH48_06450 [WRU64056.1]
  VPH48_01260 (LysM) [WRU63091.1]
  VPH48_02445 [WRU63313.1]

Together, these records describe Pseudomonas veronii T1.